Klebsiella aerogenes FDAARGOS_513

Carbohydrate-active enzymes of this genome, by CAZy family (locus or protein name [GenBank protein]).
Taxonomy ID: 548
Lineage: cellular organisms; Bacteria; Pseudomonadati; Pseudomonadota; Gammaproteobacteria; Enterobacterales; Enterobacteriaceae; Klebsiella
Glycoside Hydrolases (GH) in 68 proteins; GlycosylTransferases (GT) in 42 proteins; Polysaccharide Lyases (PL) in 1 proteins; Carbohydrate Esterases (CE) in 6 proteins; Carbohydrate-Binding Modules (CBM) in 14 proteins

GH1
  EGY11_13700 [AYY01104.1]
  EGY11_12435 [AYY00871.1]
  EGY11_10670 [AYY00550.1]
  EGY11_09500 [AYY00334.1]
  EGY11_23005 [AYY02813.1]
  EGY11_19500 [AYY02171.1]
GH2
  EGY11_08495 [AYY00144.1]
  EGY11_18985 [AYY02074.1]
GH3
  EGY11_13740 (BglX) [AYY01110.1]
  EGY11_21245 [AYY02482.1]
  EGY11_16335 [AYY01575.1]
GH4
  EGY11_05345 [AYX99567.1]
  EGY11_03090 [AYX99173.1]
  EGY11_05735 [AYX99636.1]
  EGY11_02400 [AYX99044.1]
  EGY11_16185 [AYY01546.1]
GH5+CBM35
  EGY11_18490 [AYY01983.1]
GH8
  EGY11_06365 [AYX99754.1]
GH13
  EGY11_02390 (TreC) [AYX99042.1]
  EGY11_14980 [AYY01321.1]
  EGY11_06120 [AYX99709.1]
  EGY11_18630 [AYY02008.1]
GH18
  EGY11_16015 [AYY01512.1]
GH18+CBM5
  EGY11_01195 [AYX98819.1]
  EGY11_24120 [AYY03010.1]
GH19
  EGY11_12350 [AYY00855.1]
  EGY11_11380 [AYY00678.1]
GH19+CBM73
  EGY11_00210 [AYX98632.1]
GH20
  EGY11_02365 [AYX99038.1]
GH23
  EGY11_01340 [AYX98847.1]
  EGY11_09110 (MltC) [AYY00260.1]
  EGY11_03330 [AYX99217.1]
  EGY11_11880 (MltF) [AYY00768.1]
  EGY11_15625 (EmtA) [AYY01441.1]
GH23+CBM50+CBM50
  EGY11_00075 [AYX98612.1]
GH24
  EGY11_06425 [AYX99765.1]
GH28
  EGY11_12415 [AYY00867.1]
GH31
  EGY11_05680 [AYX99626.1]
  EGY11_22980 [AYY02808.1]
GH32
  EGY11_10025 [AYY00433.1]
  EGY11_22165 [AYY02652.1]
GH33
  EGY11_18880 [AYY02055.1]
GH36
  EGY11_08225 [AYY00093.1]
GH37
  EGY11_06435 (TreF) [AYX99767.1]
  EGY11_15635 [AYY01442.1]
GH39
  EGY11_14085 [AYY03425.1]
GH43
  EGY11_00585 [AYX98703.1]
GH43+CBM91
  EGY11_16700 [AYY01639.1]
GH63
  EGY11_08470 [AYY00140.1]
GH73
  EGY11_22020 (FlgJ) [AYY02623.1]
GH77
  EGY11_06930 [AYX99860.1]
GH88
  EGY11_09000 [AYY00240.1]
GH102
  EGY11_10200 [AYY00461.1]
GH103
  EGY11_10750 [AYY03397.1]
GH104
  EGY11_04160 [AYX99354.1]
GH105
  EGY11_15145 [AYY01349.1]
  EGY11_12405 [AYY00865.1]
GH108
  EGY11_01205 [AYX98821.1]
GH154
  EGY11_08990 [AYY00238.1]
GH186
  EGY11_21455 [AYY03484.1]
  EGY11_17170 [AYY01729.1]
GHnc
  EGY11_14600 [AYY01257.1]
  EGY11_06125 [AYX99710.1]
  EGY11_21290 (YceG) [AYY02491.1]
GT1
  EGY11_09030 [AYY00246.1]
GT2
  EGY11_05930 [AYX99673.1]
  EGY11_03040 (PgaC) [AYX99164.1]
  EGY11_06355 [AYX99752.1]
  EGY11_06575 [AYX99794.1]
  EGY11_05985 [AYX99683.1]
  EGY11_06650 [AYX99809.1]
  EGY11_05910 [AYX99669.1]
  EGY11_21450 (MdoH) [AYY02521.1]
  EGY11_25765 [AYY03316.1]
GT4
  EGY11_14080 [AYY01170.1]
  EGY11_14055 [AYY01165.1]
  EGY11_14135 [AYY01180.1]
  EGY11_14060 [AYY01166.1]
  EGY11_05940 [AYX99675.1]
  EGY11_14140 [AYY01181.1]
  EGY11_25775 [AYY03318.1]
  EGY11_25770 [AYY03317.1]
  EGY11_05945 [AYY03367.1]
  EGY11_22245 [AYY02666.1]
GT4+GT4
  EGY11_14130 [AYY01179.1]
GT5
  EGY11_06890 (GlgA) [AYX99852.1]
GT9
  EGY11_05950 (RfaQ) [AYX99676.1]
  EGY11_05955 (RfaC) [AYX99677.1]
  EGY11_05960 (RfaF) [AYX99678.1]
GT19
  EGY11_00230 [AYX98636.1]
GT20
  EGY11_15125 [AYY01345.1]
GT26
  EGY11_04795 [AYX99468.1]
GT28
  EGY11_00685 (MurG) [AYX98722.1]
GT30
  EGY11_05915 [AYX99670.1]
GT35
  EGY11_06895 [AYX99853.1]
  EGY11_06925 [AYX99859.1]
GT51
  EGY11_07885 [AYY00033.1]
  EGY11_00400 [AYX98669.1]
  EGY11_07075 [AYX99885.1]
  EGY11_12020 [AYY00795.1]
GT56
  EGY11_04805 [AYX99470.1]
GT83
  EGY11_06590 [AYX99797.1]
GT119
  EGY11_00690 (FtsW) [AYX98723.1]
  EGY11_23905 (RodA) [AYY02970.1]
GT120
  EGY11_04800 [AYX99469.1]
GTnc
  EGY11_11415 [AYY00684.1]
PL22
  EGY11_20635 [AYY02376.1]
CE4
  EGY11_18230 (PuuE) [AYY01933.1]
CE4+GH153
  EGY11_03035 (PgaB) [AYX99163.1]
CE8
  EGY11_23285 [AYY02867.1]
CE9
  EGY11_08240 (NagA) [AYY00096.1]
  EGY11_23740 [AYY02947.1]
CE11
  EGY11_00655 [AYX98716.1]
CBM34+GH13
  EGY11_25305 [AYY03228.1]
CBM48+GH13
  EGY11_06880 (GlgX) [AYX99850.1]
  EGY11_06875 (GlgB) [AYX99849.1]
CBM50
  EGY11_10440 (NlpD) [AYY00506.1]
  EGY11_09590 [AYY00352.1]
  EGY11_08970 (LysM) [AYY00234.1]
  EGY11_15235 (MepM) [AYY01366.1]
CBMnc
  EGY11_20295 [AYY02312.1]